Spermidine biosynthesis in Thermanaerovibrio velox DSM 12556

Class: Amine and polyamine biosynthesis. Proteins placed by automatic annotation (unreviewed entries).

Sub-pathway: spermidine from putrescine
Step 1 of 1: spermidine synthase (EC 2.5.1.16). Genes: speE (TheveDRAFT_0078, H0UMY8)
  S-adenosyl 3-(methylsulfanyl)propylamine + putrescine = S-methyl-5'-thioadenosine + spermidine + H(+) [RHEA:12721]
